A KEGG organism pathway
Organism: Gordonia alkanivorans (Prokaryotes > Bacteria > Actinomycetota > Gordonia)
The steps and any description are KEGG's general ones. This genome's genes are matched to them by orthology.

[Reaction sequence 1]
1. UDP => dUDP. dUDP + Thioredoxin disulfide + H2O <=> Thioredoxin + UDP (R02018, EC 1.17.4.1). Catalysed by ribonucleoside-diphosphate reductase alpha chain: C5O27_11075; ribonucleoside-diphosphate reductase beta chain: nrdF (C5O27_11080), C5O27_06155.
2. dUDP <=> dUTP. ATP + dUDP <=> ADP + dUTP (R02331, EC 2.7.4.6). Catalysed by nucleoside-diphosphate kinase: C5O27_13080.
3. dUTP => dUMP. dUTP + H2O <=> dUMP + Diphosphate (R02100, EC 3.6.1.23). Catalysed by dUTP diphosphatase: C5O27_14005.
4. dUMP => dTMP. dUMP + 5,10-Methylenetetrahydrofolate <=> Dihydrofolate + dTMP (R02101, EC 2.1.1.45). Catalysed by thymidylate synthase: C5O27_13680. Alternatively: 5,10-Methylenetetrahydrofolate + dUMP + NADPH + H+ <=> Tetrahydrofolate + dTMP + NADP+ (R06613, EC 2.1.1.148). Catalysed by thymidylate synthase (FAD): thyX (C5O27_13705).
5. dTMP => dTDP. ATP + dTMP <=> ADP + dTDP (R02094, EC 2.7.4.9). Catalysed by dTMP kinase: C5O27_09600.
6. dTDP <=> dTTP. ATP + dTDP <=> ADP + dTTP (R02093, EC 2.7.4.6). Catalysed by nucleoside-diphosphate kinase: C5O27_13080.

[Reaction sequence 2]
1. UMP <=> UDP. ATP + UMP <=> ADP + UDP (R00158, EC 2.7.4.22). Catalysed by uridylate kinase: C5O27_13360.
2. UDP <=> UTP. ATP + UDP <=> ADP + UTP (R00156, EC 2.7.4.6). Catalysed by nucleoside-diphosphate kinase: C5O27_13080.
3. UTP => CTP. ATP + UTP + Ammonia <=> ADP + Orthophosphate + CTP (R00571, EC 6.3.4.2). Catalysed by CTP synthase: C5O27_17230. Alternatively: ATP + UTP + L-Glutamine + H2O <=> ADP + Orthophosphate + CTP + L-Glutamate (R00573, EC 6.3.4.2). Catalysed by CTP synthase: C5O27_17230.
4. CTP <=> CDP. ATP + CDP <=> ADP + CTP (R00570, EC 2.7.4.6). Catalysed by nucleoside-diphosphate kinase: C5O27_13080.

[Reaction sequence 3]
1. ADP => dADP. dADP + Thioredoxin disulfide + H2O <=> Thioredoxin + ADP (R02017, EC 1.17.4.1). Catalysed by ribonucleoside-diphosphate reductase alpha chain: C5O27_11075; ribonucleoside-diphosphate reductase beta chain: nrdF, C5O27_06155.
2. dADP => dATP. ATP + dADP <=> ADP + dATP (R01137, EC 2.7.4.6). Catalysed by nucleoside-diphosphate kinase: C5O27_13080.
3. New starting compound: GDP => dGDP. dGDP + Thioredoxin disulfide + H2O <=> GDP + Thioredoxin (R02019, EC 1.17.4.1). Catalysed by ribonucleoside-diphosphate reductase alpha chain: C5O27_11075; ribonucleoside-diphosphate reductase beta chain: nrdF, C5O27_06155.
4. dGDP => dGTP. ATP + dGDP <=> ADP + dGTP (R01857, EC 2.7.4.6). Catalysed by nucleoside-diphosphate kinase: C5O27_13080.
5. New starting compound: CDP => dCDP. dCDP + Thioredoxin disulfide + H2O <=> Thioredoxin + CDP (R02024, EC 1.17.4.1). Catalysed by ribonucleoside-diphosphate reductase alpha chain: C5O27_11075; ribonucleoside-diphosphate reductase beta chain: nrdF, C5O27_06155.
6. dCDP <=> dCTP. ATP + dCDP <=> ADP + dCTP (R02326, EC 2.7.4.6). Catalysed by nucleoside-diphosphate kinase: C5O27_13080.
7. New starting compound: UDP => dUDP. Reaction R02018 (C5O27_11075, nrdF, C5O27_06155), as in step 1 of reaction sequence 1.
8. dUDP <=> dUTP. Reaction R02331 (C5O27_13080), as in step 2 of reaction sequence 1.

[Reaction sequence 4]
1. L-Glutamine => Carbamoyl phosphate. 2 ATP + L-Glutamine + HCO3- + H2O <=> 2 ADP + Orthophosphate + L-Glutamate + Carbamoyl phosphate (R00575, EC 6.3.5.5). Catalysed by carbamoyl-phosphate synthase large subunit: carB (C5O27_14475); carbamoyl-phosphate synthase small subunit: C5O27_14470.
2. Carbamoyl phosphate => N-Carbamoyl-L-aspartate. Carbamoyl phosphate + L-Aspartate <=> Orthophosphate + N-Carbamoyl-L-aspartate (R01397, EC 2.1.3.2). Catalysed by aspartate carbamoyltransferase catalytic subunit: C5O27_14455.
3. N-Carbamoyl-L-aspartate <=> (S)-Dihydroorotate. (S)-Dihydroorotate + H2O <=> N-Carbamoyl-L-aspartate (R01993, EC 3.5.2.3). Catalysed by dihydroorotase: C5O27_14460.
4. (S)-Dihydroorotate <=> Orotate. (S)-Dihydroorotate + Quinone <=> Orotate + Hydroquinone (R01868, EC 1.3.5.2). Catalysed by dihydroorotate dehydrogenase: C5O27_14915.
5. Orotate + 5-Phospho-alpha-D-ribose 1-diphosphate <=> Orotidine 5'-phosphate. Orotidine 5'-phosphate + Diphosphate <=> Orotate + 5-Phospho-alpha-D-ribose 1-diphosphate (R01870, EC 2.4.2.10). Catalysed by orotate phosphoribosyltransferase: C5O27_07720.
6. Orotidine 5'-phosphate => UMP. Orotidine 5'-phosphate <=> UMP + CO2 (R00965, EC 4.1.1.23). Catalysed by orotidine-5'-phosphate decarboxylase: pyrF (C5O27_14480).

[Further reactions]
3-Ureidopropionate => beta-Alanine. 3-Ureidopropionate + H2O <=> beta-Alanine + CO2 + Ammonia (R00905, EC 3.5.1.6). Catalysed by beta-ureidopropionase: C5O27_15335.
(R)-3-Ureidoisobutyrate => (R)-3-Amino-2-methylpropanoate. (R)-3-Ureidoisobutyrate + H2O <=> (R)-3-Amino-2-methylpropanoate + CO2 + Ammonia (R04666, EC 3.5.1.6). Catalysed by beta-ureidopropionase: C5O27_15335.
Uracil => UMP. UMP + Diphosphate <=> Uracil + 5-Phospho-alpha-D-ribose 1-diphosphate (R00966, EC 2.4.2.9). Catalysed by uracil phosphoribosyltransferase: C5O27_19030, C5O27_16620; pyrimidine operon attenuation protein / uracil phosphoribosyltransferase: C5O27_14450.
UMP => Uridine. UMP + H2O <=> Uridine + Orthophosphate (R00963, EC 3.1.3.5). Catalysed by 5'-nucleotidase: C5O27_18825; 5'/3'-nucleotidase: C5O27_07080.
Uridine <=> Uracil. Uridine + Orthophosphate <=> Uracil + alpha-D-Ribose 1-phosphate (R01876, EC 2.4.2.2). Catalysed by purine/pyrimidine-nucleoside phosphorylase: C5O27_14635.
dUMP => dUDP. ATP + dUMP <=> ADP + dUDP (R02098, EC 2.7.4.9). Catalysed by dTMP kinase: C5O27_09600.
dUMP => Deoxyuridine. dUMP + H2O <=> Deoxyuridine + Orthophosphate (R02102, EC 3.1.3.5). Catalysed by 5'-nucleotidase: C5O27_18825; 5'/3'-nucleotidase: C5O27_07080.
Deoxyuridine <=> Uracil. Deoxyuridine + Orthophosphate <=> Uracil + 2-Deoxy-D-ribose 1-phosphate (R02484, EC 2.4.2.4). Catalysed by thymidine phosphorylase: C5O27_19055.
dTMP => Thymidine. dTMP + H2O <=> Thymidine + Orthophosphate (R01569, EC 3.1.3.5). Catalysed by 5'-nucleotidase: C5O27_18825; 5'/3'-nucleotidase: C5O27_07080.
Thymidine <=> Thymine + 2-Deoxy-D-ribose 1-phosphate. Thymidine + Orthophosphate <=> Thymine + 2-Deoxy-D-ribose 1-phosphate (R01570, EC 2.4.2.2, 2.4.2.4). Catalysed by thymidine phosphorylase: C5O27_19055; purine/pyrimidine-nucleoside phosphorylase: C5O27_14635.
dTTP => dTMP. dTTP + H2O <=> dTMP + Diphosphate (R11323, EC 3.6.1.9, 3.6.1.-). Catalysed by nucleoside triphosphate diphosphatase: C5O27_20055; nucleoside triphosphate pyrophosphatase: C5O27_18775.
UTP => UMP. UTP + H2O <=> UMP + Diphosphate (R00662, EC 3.6.1.9, 3.6.1.-). Catalysed by nucleoside triphosphate diphosphatase: C5O27_20055; nucleoside triphosphate pyrophosphatase: C5O27_18775.
CTP => CMP. CTP + H2O <=> CMP + Diphosphate (R00515, EC 3.6.1.9, 3.6.1.-). Catalysed by nucleoside triphosphate diphosphatase: C5O27_20055; nucleoside triphosphate pyrophosphatase: C5O27_18775.
Cytosine => Uracil. Cytosine + H2O <=> Uracil + Ammonia (R00974, EC 3.5.4.1). Catalysed by cytosine/creatinine deaminase: C5O27_10550.
Cytosine <=> Cytidine. Cytidine + Orthophosphate <=> Cytosine + alpha-D-Ribose 1-phosphate (R02296, EC 2.4.2.2). Catalysed by purine/pyrimidine-nucleoside phosphorylase: C5O27_14635.
CMP => Cytidine. CMP + H2O <=> Cytidine + Orthophosphate (R00511, EC 3.1.3.5). Catalysed by 5'-nucleotidase: C5O27_18825; 5'/3'-nucleotidase: C5O27_07080.
CMP <=> CDP. ATP + CMP <=> ADP + CDP (R00512, EC 2.7.4.25). Catalysed by CMP/dCMP kinase: C5O27_17195.
dCMP => Deoxycytidine. dCMP + H2O <=> Deoxycytidine + Orthophosphate (R01664, EC 3.1.3.5). Catalysed by 5'-nucleotidase: C5O27_18825; 5'/3'-nucleotidase: C5O27_07080.
dCMP <=> dCDP. ATP + dCMP <=> ADP + dCDP (R01665, EC 2.7.4.25). Catalysed by CMP/dCMP kinase: C5O27_17195.
2'-Deoxy-5-hydroxymethylcytidine-5'-diphosphate => 2'-Deoxy-5-hydroxymethylcytidine-5'-triphosphate. 2'-Deoxy-5-hydroxymethylcytidine-5'-diphosphate + ATP <=> 2'-Deoxy-5-hydroxymethylcytidine-5'-triphosphate + ADP (R00139, EC 2.7.4.6). Catalysed by nucleoside-diphosphate kinase: C5O27_13080.
Deoxycytidine => Deoxyuridine. Deoxycytidine + H2O <=> Deoxyuridine + Ammonia (R02485, EC 3.5.4.5). Catalysed by cytidine deaminase: C5O27_19060.
dCTP => dUTP. dCTP + H2O <=> dUTP + Ammonia (R02325, EC 3.5.4.13). Catalysed by dCTP deaminase: C5O27_06740.
Cytidine => Uridine. Cytidine + H2O <=> Uridine + Ammonia (R01878, EC 3.5.4.5). Catalysed by cytidine deaminase: C5O27_19060.
5-Methylcytosine => Thymine. 5-Methylcytosine + H2O <=> Thymine + Ammonia (R01411, EC 3.5.4.1). Catalysed by cytosine/creatinine deaminase: C5O27_10550.
3'-UMP => Uridine. 3'-UMP + H2O <=> Uridine + Orthophosphate (R01877, EC 3.1.3.6). Catalysed by 5'/3'-nucleotidase: C5O27_07080.
3'-CMP => Cytidine. 3'-CMP + H2O <=> Cytidine + Orthophosphate (R02370, EC 3.1.3.6). Catalysed by 5'/3'-nucleotidase: C5O27_07080.

This pathway is Pyrimidine metabolism - Gordonia alkanivorans.
KEGG pathway gav00240
Class: Metabolism > Nucleotide metabolism

[Modules complete in this genome]
Pyrimidine ribonucleotide biosynthesis, UMP => UDP/UTP,CDP/CTP (M00052)
Deoxyribonucleotide biosynthesis, ADP/GDP/CDP/UDP => dATP/dGTP/dCTP/dUTP (M00053)
Pyrimidine deoxyribonucleotide biosynthesis, UDP => dTTP (M00938)
